Organism: Vulgatibacter incomptus. Proteins placed by automatic annotation (unreviewed entries).

Sub-pathway: lipid IV(A) from (3R)-3-hydroxytetradecanoyl-[acyl-carrier-protein] and UDP-N-acetyl-alpha-D-glucosamine
Step 1 of 6: acyl-[acyl-carrier-protein]--UDP-N-acetylglucosamine O-acyltransferase (EC 2.3.1.129). Genes: lpxA (AKJ08_1902, A0A0K1PDB7)
  a (3R)-hydroxyacyl-[ACP] + UDP-N-acetyl-alpha-D-glucosamine = a UDP-3-O-[(3R)-3-hydroxyacyl]-N-acetyl-alpha-D-glucosamine + holo-[ACP] [RHEA:67812]
Step 2 of 6: UDP-3-O-acyl-N-acetylglucosamine deacetylase (EC 3.5.1.108). Genes: lpxC (AKJ08_1733, A0A0K1PD69)
  a UDP-3-O-[(3R)-3-hydroxyacyl]-N-acetyl-alpha-D-glucosamine + H2O = a UDP-3-O-[(3R)-3-hydroxyacyl]-alpha-D-glucosamine + acetate [RHEA:67816]
Step 6 of 6: tetraacyldisaccharide 4'-kinase (EC 2.7.1.130). Genes: lpxK (AKJ08_1005, A0A0K1PAQ2)
  a lipid A disaccharide + ATP = a lipid IVA + ADP + H(+) [RHEA:67840]

Pathway: lipid IV(A) biosynthesis (glycolipid biosynthesis) in Vulgatibacter incomptus.
